GMP biosynthesis in Pandoraea sputorum

Class: Purine metabolism. Proteins placed by automatic annotation (unreviewed entries).

Sub-pathway: GMP from XMP (L-Gln route)
Step 1 of 1: GMP synthase (glutamine-hydrolyzing) (EC 6.3.5.2). Genes: guaA_2 (SAMEA4530655_02619, A0A239SJH9)
  XMP + L-glutamine + ATP + H2O = GMP + L-glutamate + AMP + diphosphate + 2 H(+) [RHEA:11680]
